Organism: Triticum dicoccoides
Source: MapMan bin assignment (PLAZA 5.0)

Genes assigned to this bin (6):
- LOC119269828 (probable thimet oligopeptidase)
- LOC119318708 (probable cytosolic oligopeptidase A)
- LOC119325692 (probable cytosolic oligopeptidase A)
- TRIDC3BG062730
- TRIDC7AG061950
- TRIDC7BG055260

MapMan bin: Protein homeostasis > proteolysis > metallopeptidase activities > M3-class metalloprotease
Identifier: 19.4.5.1
Parent bin: Protein homeostasis > proteolysis > metallopeptidase activities
